One subsystem of AGORA2 Pseudomonas otitidis LNU E 001, a genome-scale metabolic model of Pseudomonas otitidis LNU E 001, version 2.01: 26 reactions and 17 genes.
Reactions are grouped by the subsystem they have in other AGORA2 strains.

1. Cobinamide adenyltransferase, EC 2.5.1.17
   ATP + Cobinamide + H+ <-> Adenosyl cobinamide + triphosphate(5-)  (cytoplasm)
   Genes: CR65_RS0122020
   MetaNetX MNXR81868

2. Adenosyl cobinamide kinase, EC 2.7.1.156
   Adenosyl cobinamide + ATP -> Adenosyl cobinamide phosphate + ADP + H+  (cytoplasm)
   Genes: CR65_RS0122050
   MetaNetX MNXR81559

3. Adenosyl cobinamide phosphate guanyltransferase, EC 2.7.1.156
   Adenosyl cobinamide phosphate + GTP + H+ -> Adenosine-GDP-cobinamide + Diphosphate  (cytoplasm)
   Genes: CR65_RS0122050
   MetaNetX MNXR356

4. Adenosylcobalamin 5-phosphate synthase, EC 3.1.3.73
   Adenosine-GDP-cobinamide + N1-(alpha-D-ribosyl)-5,6-dimethylbenzimidazole -> Adenosylcobalamin + GMP + H+  (cytoplasm)
   Genes: CR65_RS0122065
   MetaNetX MNXR81563

5. Adenosyl cobinamide kinase (GTP), EC 2.7.1.156
   Adenosyl cobinamide + GTP -> Adenosyl cobinamide phosphate + GDP + H+  (cytoplasm)
   Genes: CR65_RS0122050
   MetaNetX MNXR85460

6. precorrin-2 C20-methyltransferase, EC 2.1.1.130
   S-Adenosyl-L-methionine + cobalt-precorrin 2 -> S-Adenosyl-L-homocysteine + cobalt-precorrin 3 + H+  (cytoplasm)
   Genes: CR65_RS0114520
   MetaNetX MNXR82029

7. S adenosyl L methionine precorrin 1 C methyltransferase
   S-Adenosyl-L-methionine + Precorrin 1 <-> S-Adenosyl-L-homocysteine + dihydrosirohydrochlorin  (cytoplasm)
   Genes: CR65_RS0107140 or CR65_RS0115765 or CR65_RS0128130
   MetaNetX MNXR6043

8. S adenosyl L methionine uroporphyrinogen III C methyltransferase
   S-Adenosyl-L-methionine + Uroporphyrinogen III <-> S-Adenosyl-L-homocysteine + H+ + Precorrin 1  (cytoplasm)
   Genes: CR65_RS0128130 or CR65_RS0107140 or CR65_RS0115765
   MetaNetX MNXR5475

9. precorrin-2 C20-methyltransferase, EC 2.1.1.130
   S-Adenosyl-L-methionine + dihydrosirohydrochlorin -> S-Adenosyl-L-homocysteine + H+ + Precorrin 3 A  (cytoplasm)
   Genes: CR65_RS0114520
   MetaNetX MNXR4115

10. Cobalamin biosynthesis protein CobG, EC 1.14.13.83
   H+ + 0.5 O2 + Precorrin 3 A -> Precorrin 3B  (cytoplasm)
   Genes: CR65_RS0114510
   MetaNetX MNXR84093

11. precorrin-3B C17-methyltransferase, EC 2.1.1.131
   S-Adenosyl-L-methionine + Precorrin 3B -> S-Adenosyl-L-homocysteine + 3 H+ + Precorrin 4  (cytoplasm)
   Genes: CR65_RS0114525
   MetaNetX MNXR4114

12. precorrin-4 C11-methyltransferase, EC 2.1.1.133
   S-Adenosyl-L-methionine + Precorrin 4 -> S-Adenosyl-L-homocysteine + H+ + Precorrin 5  (cytoplasm)
   Genes: CR65_RS0114285
   MetaNetX MNXR4113

13. sirohydrochlorin dehydrogenase (NAD), EC 1.3.1.76, 2.1.1.107
   dihydrosirohydrochlorin + NAD+ -> H+ + NADH + sirohydrochlorin  (cytoplasm)
   MetaNetX MNXR69898

14. sirohydrochlorin ferrochelatase, EC 2.1.1.107, 1.3.1.76, 4.99.1.4
   Fe2+ + sirohydrochlorin -> 3 H+ + Siroheme  (cytoplasm)
   Genes: CR65_RS0107140
   MetaNetX MNXR69900

15. precorrin-3B C17-methyltransferase, EC 2.1.1.131
   S-Adenosyl-L-methionine + cobalt-precorrin 3 -> S-Adenosyl-L-homocysteine + cobalt-precorrin 4  (cytoplasm)
   Genes: CR65_RS0114525
   MetaNetX MNXR68567

16. precorrin-4 C11-methyltransferase, EC 2.1.1.133
   S-Adenosyl-L-methionine + cobalt-precorrin 4 -> S-Adenosyl-L-homocysteine + cobalt-precorrin 5 + H+  (cytoplasm)
   Genes: CR65_RS0114285
   MetaNetX MNXR68568

17. precorrin-8X methylmutase, EC 5.4.1.2
   cobalt-precorrin 8 <-> Cobyrinate  (cytoplasm)
   Genes: CR65_RS0114515
   MetaNetX MNXR82041

18. Oxygen Independent coproporphyrinogen-III oxidase, EC 1.3.99.22
   2 S-Adenosyl-L-methionine + Coproporphyrinogen III -> 2 CO2 + 2 5-Deoxyadenosine + 2 L-methionine + Protoporphyrinogen IX  (cytoplasm)
   Genes: CR65_RS0129335
   MetaNetX MNXR1273

19. cob(II)yrinic acid a,c-diamide reductase, EC 1.16.8.1
   2 Cob(II)yrinate a,c diamide + NADH -> 2 Cob(I)yrinate a,c diamide + H+ + NAD+  (cytoplasm)
   Genes: CR65_RS0122030
   MetaNetX MNXR71302

20. cob(I)yrinic acid a,c-diamide adenosyltransferase, EC 2.5.1.17
   ATP + Cob(I)yrinate a,c diamide + H+ -> Adenosyl cobyrinate diamide + triphosphate(5-)  (cytoplasm)
   Genes: CR65_RS0122020
   MetaNetX MNXR82082

21. adenosylcobyric acid synthase (glutamine-hydrolysing), EC 6.3.5.10
   Adenosyl cobyrinate diamide + 4 ATP + 4 L-glutamine + 4 H2O -> adenosyl-cobyric acid + 4 ADP + 4 L-glutamate + 4 H+ + 4 phosphate  (cytoplasm)
   Genes: CR65_RS0122045
   MetaNetX MNXR81554

22. adenosylcobinamide-phosphate synthase, EC 6.3.1.10
   adenosyl-cobyric acid + 1-Aminopropan-2-ol + ATP -> Adenosyl cobinamide + ADP + H+ + phosphate  (cytoplasm)
   Genes: CR65_RS0122035
   MetaNetX MNXR81553

23. adenosylcobinamide-phosphate synthase, EC 6.3.1.10
   adenosyl-cobyric acid + D-1-Aminopropan-2-ol O-phosphate + ATP -> Adenosyl cobinamide phosphate + ADP + H+ + phosphate  (cytoplasm)
   Genes: CR65_RS0122035
   MetaNetX MNXR469

24. precorrin-8X methylmutase, EC 5.4.1.2
   H+ + Precorrin 8 -> Hydrogenobyrinate  (cytoplasm)
   Genes: CR65_RS0114515
   MetaNetX MNXR83577

25. alpha-ribazole 5-phosphate phosphatase, EC 3.1.3.-
   N1-(5-Phospho-alpha-D-ribosyl)-5,6-dimethylbenzimidazole + H2O -> phosphate + N1-(alpha-D-ribosyl)-5,6-dimethylbenzimidazole  (cytoplasm)
   Genes: CR65_RS0122060
   MetaNetX MNXR4671

26. threonine-phosphate decarboxylase, EC 4.1.1.81
   H+ + L-Threonine O-3-phosphate -> D-1-Aminopropan-2-ol O-phosphate + CO2  (cytoplasm)
   Genes: CR65_RS0122040
   MetaNetX MNXR5061

Subsystem: Vitamin B12 metabolism